A KEGG organism pathway
Organism: Candidatus Puniceispirillum marinum (Prokaryotes > Bacteria > Alphaproteobacteria > Puniceispirillum)
Projected from a reference pathway through KEGG orthologs, so not all of it need apply to this organism.
Only part of this genome's gene assignments is listed here.

## Reaction sequence 1
(1) Sedoheptulose 7-phosphate <=> D-glycero-alpha-D-manno-Heptose 7-phosphate (R09769, EC 5.3.1.28). Catalysed by D-sedoheptulose 7-phosphate isomerase: SAR116_1672.
(2) D-glycero-alpha-D-manno-Heptose 7-phosphate => D-glycero-alpha-D-manno-Heptose 1,7-bisphosphate. D-glycero-alpha-D-manno-Heptose 7-phosphate + ATP <=> D-glycero-alpha-D-manno-Heptose 1,7-bisphosphate + ADP (R09770, EC 2.7.1.168). Catalysed by D-glycero-alpha-D-manno-heptose-7-phosphate kinase: SAR116_0985.
(3) D-glycero-alpha-D-manno-Heptose 1,7-bisphosphate => D-glycero-alpha-D-manno-Heptose 1-phosphate. D-glycero-alpha-D-manno-Heptose 1,7-bisphosphate + H2O <=> D-glycero-alpha-D-manno-Heptose 1-phosphate + Orthophosphate (R09771, EC 3.1.3.83). Catalysed by D-glycero-D-manno-heptose 1,7-bisphosphate phosphatase: SAR116_1805.
(4) D-glycero-alpha-D-manno-Heptose 1-phosphate => GDP-D-glycero-alpha-D-manno-heptose. D-glycero-alpha-D-manno-Heptose 1-phosphate + GTP <=> GDP-D-glycero-alpha-D-manno-heptose + Diphosphate (R09772, EC 2.7.7.71). Catalysed by D-glycero-alpha-D-manno-heptose 1-phosphate guanylyltransferase: SAR116_0975.

## Reaction sequence 2
(1) GDP-mannose => GDP-4-dehydro-6-deoxy-D-mannose. GDP-mannose <=> GDP-4-dehydro-6-deoxy-D-mannose + H2O (R00888, EC 4.2.1.47). Catalysed by GDPmannose 4,6-dehydratase: SAR116_1961.
(2) GDP-4-dehydro-6-deoxy-D-mannose => GDP-L-fucose. GDP-L-fucose + NADP+ <=> GDP-4-dehydro-6-deoxy-D-mannose + NADPH + H+ (R05692, EC 1.1.1.271). Catalysed by GDP-L-fucose synthase: SAR116_0989, SAR116_1960.

## Reaction sequence 3 (genes listed for only part of it)
(1) Sedoheptulose 7-phosphate <=> D-glycero-beta-D-manno-Heptose 7-phosphate (R05645, EC 5.3.1.28). Catalysed by D-sedoheptulose 7-phosphate isomerase: SAR116_1672.
(2) D-glycero-beta-D-manno-Heptose 7-phosphate => D-glycero-beta-D-manno-Heptose 1,7-bisphosphate. ATP + D-glycero-beta-D-manno-Heptose 7-phosphate <=> ADP + D-glycero-beta-D-manno-Heptose 1,7-bisphosphate (R05646, EC 2.7.1.167). Catalysed by D-beta-D-heptose 7-phosphate kinase / D-beta-D-heptose 1-phosphate adenosyltransferase: SAR116_0704.
(3) D-glycero-beta-D-manno-Heptose 1,7-bisphosphate => D-glycero-beta-D-manno-Heptose 1-phosphate. D-glycero-beta-D-manno-Heptose 1,7-bisphosphate + H2O <=> D-glycero-beta-D-manno-Heptose 1-phosphate + Orthophosphate (R05647, EC 3.1.3.82). Catalysed by D-glycero-D-manno-heptose 1,7-bisphosphate phosphatase: SAR116_1805.
(4) D-glycero-beta-D-manno-Heptose 1-phosphate => ADP-D-glycero-beta-D-manno-heptose. ATP + D-glycero-beta-D-manno-Heptose 1-phosphate <=> Diphosphate + ADP-D-glycero-beta-D-manno-heptose (R05644, EC 2.7.7.70). Catalysed by D-beta-D-heptose 7-phosphate kinase / D-beta-D-heptose 1-phosphate adenosyltransferase: SAR116_0704.
(5) ADP-D-glycero-beta-D-manno-heptose => ADP-L-glycero-beta-D-manno-heptose. Reaction R05176.

## Reaction sequence 4 (genes listed for only part of it)
(1) D-Glucose 1-phosphate <=> CDP-glucose. CTP + D-Glucose 1-phosphate <=> Diphosphate + CDP-glucose (R00956, EC 2.7.7.33). Catalysed by glucose-1-phosphate cytidylyltransferase: SAR116_0982.
(2) CDP-glucose => CDP-4-dehydro-6-deoxy-D-glucose. CDP-glucose <=> CDP-4-dehydro-6-deoxy-D-glucose + H2O (R02426, EC 4.2.1.45). Catalysed by CDP-glucose 4,6-dehydratase: SAR116_0981.
(3) CDP-4-dehydro-6-deoxy-D-glucose => CDP-4-dehydro-3,6-dideoxy-D-glucose. CDP-4-dehydro-3,6-dideoxy-D-glucose + NAD+ + H2O <=> CDP-4-dehydro-6-deoxy-D-glucose + NADH + H+ (R03391, EC 1.17.1.1). Catalysed by CDP-4-dehydro-6-deoxyglucose reductase, E1: SAR116_0980. Alternatively: CDP-4-dehydro-3,6-dideoxy-D-glucose + NADP+ + H2O <=> CDP-4-dehydro-6-deoxy-D-glucose + NADPH + H+ (R03392, EC 1.17.1.1). Catalysed by CDP-4-dehydro-6-deoxyglucose reductase, E1: SAR116_0980.
(4) CDP-4-dehydro-3,6-dideoxy-D-glucose => CDP-abequose. Reaction R08711.

## Reaction sequence 5 (genes listed for only part of it)
(1) D-Ribulose 5-phosphate <=> D-Arabinose 5-phosphate. D-Arabinose 5-phosphate <=> D-Ribulose 5-phosphate (R01530, EC 5.3.1.13). Catalysed by arabinose-5-phosphate isomerase: SAR116_0027.
(2) D-Arabinose 5-phosphate => 3-Deoxy-D-manno-octulosonate 8-phosphate. 3-Deoxy-D-manno-octulosonate 8-phosphate + Orthophosphate <=> Phosphoenolpyruvate + D-Arabinose 5-phosphate + H2O (R03254, EC 2.5.1.55). Catalysed by 2-dehydro-3-deoxyphosphooctonate aldolase (KDO 8-P synthase): SAR116_0202.
(3) 3-Deoxy-D-manno-octulosonate 8-phosphate => 3-Deoxy-D-manno-octulosonate. Reaction R03350.
(4) 3-Deoxy-D-manno-octulosonate => CMP-3-deoxy-D-manno-octulosonate. CTP + 3-Deoxy-D-manno-octulosonate <=> Diphosphate + CMP-3-deoxy-D-manno-octulosonate (R03351, EC 2.7.7.38). Catalysed by 3-deoxy-manno-octulosonate cytidylyltransferase (CMP-KDO synthetase): SAR116_1487.

## Reaction sequence 6 (genes listed for only part of it)
(1) UDP-N-acetyl-alpha-D-glucosamine => UDP-N-acetyl-2-amino-2-deoxy-D-glucuronate. UDP-N-acetyl-alpha-D-glucosamine + 2 NAD+ + H2O <=> UDP-N-acetyl-2-amino-2-deoxy-D-glucuronate + 2 NADH + 2 H+ (R00421, EC 1.1.1.136). Catalysed by UDP-N-acetyl-D-glucosamine/UDP-N-acetyl-D-galactosamine dehydrogenase: SAR116_1952.
(2) UDP-N-acetyl-2-amino-2-deoxy-D-glucuronate <=> UDP-N-acetyl-D-galactosaminuronic acid. Reaction R08706.
(3) From the substrate of step 1: UDP-N-acetyl-alpha-D-glucosamine => UDP-N-acetyl-D-galactosamine. Reaction R00418.
(4) UDP-N-acetyl-D-galactosamine => UDP-N-acetyl-D-galactosaminuronic acid. UDP-N-acetyl-D-galactosamine + 2 NAD+ + H2O <=> UDP-N-acetyl-D-galactosaminuronic acid + 2 NADH + 2 H+ (R06894, EC 1.1.1.-). Catalysed by UDP-N-acetyl-D-glucosamine/UDP-N-acetyl-D-galactosamine dehydrogenase: SAR116_1952.

## Further reactions
- UDP-N-acetyl-alpha-D-glucosamine => UDP-2-acetamido-4-dehydro-2,6-dideoxyglucose. UDP-N-acetyl-alpha-D-glucosamine <=> UDP-2-acetamido-4-dehydro-2,6-dideoxyglucose + H2O (R10266, EC 4.2.1.135). Catalysed by UDP-N-acetylglucosamine 4,6-dehydratase: SAR116_1965.
- UDP-glucose => UDP-glucuronate. UDP-glucose + H2O + 2 NAD+ <=> UDP-glucuronate + 2 NADH + 2 H+ (R00286, EC 1.1.1.22). Catalysed by UDPglucose 6-dehydrogenase: SAR116_1673.
- D-Mannose 1-phosphate <=> GDP-mannose. GTP + D-Mannose 1-phosphate <=> Diphosphate + GDP-mannose (R00885, EC 2.7.7.13). Catalysed by mannose-1-phosphate guanylyltransferase / mannose-6-phosphate isomerase: SAR116_1966.
- D-Glucose 1-phosphate <=> UDP-glucose. UTP + D-Glucose 1-phosphate <=> Diphosphate + UDP-glucose (R00289, EC 2.7.7.9). Catalysed by UTP--glucose-1-phosphate uridylyltransferase: SAR116_1671.
- N-Acetyl-alpha-D-glucosamine 1-phosphate => UDP-N-acetyl-alpha-D-glucosamine. UTP + N-Acetyl-alpha-D-glucosamine 1-phosphate <=> Diphosphate + UDP-N-acetyl-alpha-D-glucosamine (R00416, EC 2.7.7.23). Catalysed by bifunctional UDP-N-acetylglucosamine pyrophosphorylase / glucosamine-1-phosphate N-acetyltransferase: SAR116_0703.

Name of this pathway: O-Antigen nucleotide sugar biosynthesis - Candidatus Puniceispirillum marinum
KEGG pathway apb00541
Class: Metabolism > Glycan biosynthesis and metabolism

## Modules complete in this genome
- GDP-L-Fuc biosynthesis, GDP-Man => GDP-L-Fuc (M01016)
- GDP-DDmanHep biosynthesis, sedoheptulose-7P => GDP-DDmanHep (M01028)
